Organism: Chryseotalea sanaruensis. Proteins placed by automatic annotation (unreviewed entries).

Sub-pathway: pyridoxal 5'-phosphate from pyridoxine 5'-phosphate
Step 1 of 1: pyridoxal 5'-phosphate synthase (EC 1.4.3.5). Genes: pdxH (SanaruYs_00220, A0A401U4L2)
  pyridoxine 5'-phosphate + O2 = pyridoxal 5'-phosphate + H2O2 [RHEA:15149]
  pyridoxamine 5'-phosphate + O2 + H2O = pyridoxal 5'-phosphate + H2O2 + NH4(+) [RHEA:15817]

Pathway: pyridoxal 5'-phosphate salvage (cofactor metabolism) in Chryseotalea sanaruensis.
